Tetrahydrofolate interconversion in Tunturiibacter empetritectus

Class: One-carbon metabolism. Proteins placed by automatic annotation (unreviewed entries).

Member: glycine hydroxymethyltransferase (EC 2.1.2.1). Genes: glyA (HDF08_003920, A0A852VKV5)
  (6R)-5,10-methylene-5,6,7,8-tetrahydrofolate + glycine + H2O = (6S)-5,6,7,8-tetrahydrofolate + L-serine [RHEA:15481]
Member: formate--tetrahydrofolate ligase (EC 6.3.4.3). Genes: fhs (HDF08_000191, A0A852VCD0)
  (6S)-5,6,7,8-tetrahydrofolate + formate + ATP = (6R)-10-formyltetrahydrofolate + ADP + phosphate [RHEA:20221]
Member: methylenetetrahydrofolate dehydrogenase (NADP(+)) (EC 1.5.1.5); methenyltetrahydrofolate cyclohydrolase (EC 3.5.4.9). Genes: folD (HDF08_003195, A0A852VDZ5)
  (6R)-5,10-methylene-5,6,7,8-tetrahydrofolate + NADP(+) = (6R)-5,10-methenyltetrahydrofolate + NADPH [RHEA:22812]
  (6R)-5,10-methenyltetrahydrofolate + H2O = (6R)-10-formyltetrahydrofolate + H(+) [RHEA:23700]
Member: methenyltetrahydrofolate cyclohydrolase (EC 3.5.4.9); methylenetetrahydrofolate dehydrogenase (NADP(+)) (EC 1.5.1.5). Genes: folD (HDF08_003380, A0A852VEI9)
  (6R)-5,10-methenyltetrahydrofolate + H2O = (6R)-10-formyltetrahydrofolate + H(+) [RHEA:23700]
  (6R)-5,10-methylene-5,6,7,8-tetrahydrofolate + NADP(+) = (6R)-5,10-methenyltetrahydrofolate + NADPH [RHEA:22812]
Other members. Genes: HDF08_002863 (A0A852VHU7)
